FAD biosynthesis in Azospirillum ramasamyi

Class: Cofactor biosynthesis. Proteins placed by automatic annotation (unreviewed entries).

Sub-pathway: FAD from FMN
Step 1 of 1: FAD synthase (EC 2.7.7.2); riboflavin kinase (EC 2.7.1.26). Genes: DM194_01800 (A0A2U9S0I1)
  FMN + ATP + H(+) = FAD + diphosphate [RHEA:17237]
  riboflavin + ATP = FMN + ADP + H(+) [RHEA:14357]
